Organism: Mus musculus (translated from human by orthology)
Modification: phosphorylation
Evidence: text mining, prediction, high-throughput screens or automatic expansion of pathway diagrams; not curated as such by hand; the effect may be indirect

Proteins and sites reported downstream:
1. Pparg: Ser82 [REACH; PMID 24933248]; Ser112 [REACH; PMID 24933248]

Upstream protein: Fkbp4
Protein name: Peptidyl-prolyl cis-trans isomerase FKBP4